RNA biosynthesis > organelle machinery > RNA polymerase activities > plastid-encoded RNA polymerase (PEP) complex > essential co-factor components > component PAP8/TAC6
Vaccinium macrocarpon, MapMan bin assignment (PLAZA 5.0)

Identifier: 15.6.1.2.2.8
Parent bin: RNA biosynthesis > organelle machinery > RNA polymerase activities > plastid-encoded RNA polymerase (PEP) complex > essential co-factor components

Genes assigned to this bin (1):
- vmacro20822
